A KEGG organism pathway
Organism: Salinimicrobium sp. 3283s (Prokaryotes > Bacteria > Bacteroidota > Salinimicrobium)
Derived from the reference map by orthology, which does not show that the pathway is active here.
Only part of this genome's gene assignments is listed here.

Reaction sequence 1 (genes listed for only part of it)
Step 1: D-Glucose 1-phosphate => dTDP-glucose. Reaction R02328.
Step 2: dTDP-glucose => dTDP-4-oxo-6-deoxy-D-glucose. Reaction R06513.
Step 3: dTDP-4-oxo-6-deoxy-D-glucose <=> dTDP-4-dehydro-beta-L-rhamnose (R06514, EC 5.1.3.13). Catalysed by dTDP-4-dehydrorhamnose 3,5-epimerase: rfbC (VS868_06985).
Step 4: dTDP-4-dehydro-beta-L-rhamnose => dTDP-L-rhamnose. dTDP-L-rhamnose + NADP+ <=> dTDP-4-dehydro-beta-L-rhamnose + NADPH + H+ (R02777, EC 1.1.1.133). Catalysed by dTDP-4-dehydrorhamnose reductase: rfbD (VS868_06980).

Further reactions
- dTDP-6-deoxy-beta-L-talose <=> dTDP-L-rhamnose (R10279, EC 5.1.3.25). Catalysed by dTDP-L-rhamnose 4-epimerase: VS868_07485.

This pathway is Polyketide sugar unit biosynthesis - Salinimicrobium sp. 3283s.
KEGG pathway sazs00523
Class: Metabolism > Metabolism of terpenoids and polyketides

Modules complete in this genome
- dTDP-L-Rha biosynthesis, Glc-1P => dTDP-L-Rha (M00793)
